Pathway: Aminoacyl-tRNA biosynthesis - Anaerolineaceae bacterium oral taxon 439
KEGG pathway abao00970
Organism: Anaerolineaceae bacterium oral taxon 439 (Prokaryotes > Bacteria > Chloroflexota > unclassified Anaerolineaceae)
Genes are placed on KEGG's reference pathway by orthology. The organism may not use every step.
Class: Genetic Information Processing > Translation

Reactions
  L-Tyrosine => L-Tyrosyl-tRNA(Tyr). ATP + L-Tyrosine + tRNA(Tyr) <=> AMP + Diphosphate + L-Tyrosyl-tRNA(Tyr) (R02918, EC 6.1.1.1). Catalysed by tyrosyl-tRNA synthetase: BEQ56_05305.
  L-Alanine => L-Alanyl-tRNA. ATP + L-Alanine + tRNA(Ala) <=> AMP + Diphosphate + L-Alanyl-tRNA (R03038, EC 6.1.1.7). Catalysed by alanyl-tRNA synthetase: BEQ56_10010.
  L-Arginine => L-Arginyl-tRNA(Arg). ATP + L-Arginine + tRNA(Arg) <=> AMP + Diphosphate + L-Arginyl-tRNA(Arg) (R03646, EC 6.1.1.19). Catalysed by arginyl-tRNA synthetase: BEQ56_09220.
  L-Asparaginyl-tRNA(Asn) => L-Aspartyl-tRNA(Asn). L-Asparaginyl-tRNA(Asn) + L-Glutamate + Orthophosphate + ADP <=> L-Aspartyl-tRNA(Asn) + L-Glutamine + ATP + H2O (R04212, EC 6.3.5.6). Catalysed by aspartyl-tRNA(Asn)/glutamyl-tRNA(Gln) amidotransferase subunit A: BEQ56_04575; aspartyl-tRNA(Asn)/glutamyl-tRNA(Gln) amidotransferase subunit B: BEQ56_04580.
  L-Cysteine => L-Cysteinyl-tRNA(Cys). ATP + L-Cysteine + tRNA(Cys) <=> AMP + Diphosphate + L-Cysteinyl-tRNA(Cys) (R03650, EC 6.1.1.16). Catalysed by cysteinyl-tRNA synthetase: BEQ56_11215.
  Glutaminyl-tRNA => L-Glutamyl-tRNA(Gln). Glutaminyl-tRNA + L-Glutamate + Orthophosphate + ADP <=> L-Glutamyl-tRNA(Gln) + L-Glutamine + ATP + H2O (R03905, EC 6.3.5.7). Catalysed by aspartyl-tRNA(Asn)/glutamyl-tRNA(Gln) amidotransferase subunit A: BEQ56_04575; aspartyl-tRNA(Asn)/glutamyl-tRNA(Gln) amidotransferase subunit B: BEQ56_04580.
  Glycine => Glycyl-tRNA(Gly). ATP + Glycine + tRNA(Gly) <=> AMP + Diphosphate + Glycyl-tRNA(Gly) (R03654, EC 6.1.1.14). Catalysed by glycyl-tRNA synthetase: BEQ56_13065.
  L-Histidine => L-Histidyl-tRNA(His). ATP + L-Histidine + tRNA(His) <=> AMP + Diphosphate + L-Histidyl-tRNA(His) (R03655, EC 6.1.1.21). Catalysed by histidyl-tRNA synthetase: BEQ56_08650.
  L-Isoleucine => L-Isoleucyl-tRNA(Ile). ATP + L-Isoleucine + tRNA(Ile) <=> AMP + Diphosphate + L-Isoleucyl-tRNA(Ile) (R03656, EC 6.1.1.5). Catalysed by isoleucyl-tRNA synthetase: BEQ56_12585.
  L-Leucine => L-Leucyl-tRNA. ATP + L-Leucine + tRNA(Leu) <=> AMP + Diphosphate + L-Leucyl-tRNA (R03657, EC 6.1.1.4). Catalysed by leucyl-tRNA synthetase: BEQ56_09795.
  L-Lysine => L-Lysyl-tRNA. ATP + L-Lysine + tRNA(Lys) <=> AMP + Diphosphate + L-Lysyl-tRNA (R03658, EC 6.1.1.6). Catalysed by lysyl-tRNA synthetase, class II: BEQ56_05010.
  L-Methionine => L-Methionyl-tRNA. ATP + L-Methionine + tRNA(Met) <=> AMP + Diphosphate + L-Methionyl-tRNA (R03659, EC 6.1.1.10). Catalysed by methionyl-tRNA synthetase: BEQ56_11220.
  L-Methionyl-tRNA + 10-Formyltetrahydrofolate <=> Tetrahydrofolate + N-Formylmethionyl-tRNA (R03940, EC 2.1.2.9). Catalysed by methionyl-tRNA formyltransferase: BEQ56_05960.
  L-Phenylalanine => L-Phenylalanyl-tRNA(Phe). ATP + L-Phenylalanine + tRNA(Phe) <=> AMP + Diphosphate + L-Phenylalanyl-tRNA(Phe) (R03660, EC 6.1.1.20). Catalysed by phenylalanyl-tRNA synthetase alpha chain: BEQ56_00095; phenylalanyl-tRNA synthetase beta chain: BEQ56_00100.
  L-Proline => L-Prolyl-tRNA(Pro). ATP + L-Proline + tRNA(Pro) <=> AMP + Diphosphate + L-Prolyl-tRNA(Pro) (R03661, EC 6.1.1.15). Catalysed by prolyl-tRNA synthetase: BEQ56_11990.
  L-Serine => L-Seryl-tRNA(Ser). ATP + L-Serine + tRNA(Ser) <=> AMP + Diphosphate + L-Seryl-tRNA(Ser) (R03662, EC 6.1.1.11). Catalysed by seryl-tRNA synthetase: BEQ56_06520.
  L-Threonine => L-Threonyl-tRNA(Thr). ATP + L-Threonine + tRNA(Thr) <=> AMP + Diphosphate + L-Threonyl-tRNA(Thr) (R03663, EC 6.1.1.3). Catalysed by threonyl-tRNA synthetase: BEQ56_08700.
  L-Tryptophan => L-Tryptophanyl-tRNA(Trp). ATP + L-Tryptophan + tRNA(Trp) <=> AMP + Diphosphate + L-Tryptophanyl-tRNA(Trp) (R03664, EC 6.1.1.2). Catalysed by tryptophanyl-tRNA synthetase: BEQ56_02215.
  L-Valine => L-Valyl-tRNA(Val). ATP + L-Valine + tRNA(Val) <=> AMP + Diphosphate + L-Valyl-tRNA(Val) (R03665, EC 6.1.1.9). Catalysed by valyl-tRNA synthetase: BEQ56_04945.
  L-Aspartate => L-Aspartyl-tRNA(Asp). tRNA(Asp) + L-Aspartate + ATP <=> L-Aspartyl-tRNA(Asp) + Diphosphate + AMP (R05577, EC 6.1.1.12). Catalysed by aspartyl-tRNA synthetase: BEQ56_00160.
  L-Glutamate => L-Glutamyl-tRNA(Glu). tRNA(Glu) + L-Glutamate + ATP <=> L-Glutamyl-tRNA(Glu) + Diphosphate + AMP (R05578, EC 6.1.1.17). Catalysed by glutamyl-tRNA synthetase: BEQ56_10075.
  L-Serine => L-Seryl-tRNA(Sec). ATP + L-Serine + tRNA(Sec) <=> AMP + Diphosphate + L-Seryl-tRNA(Sec) (R08218, EC 6.1.1.11). Catalysed by seryl-tRNA synthetase: BEQ56_06520.

Other genes on the map
  BEQ56_06960: tRNA-Ala [K14218]
  BEQ56_11800: tRNA-Ala [K14218]
  BEQ56_12735: tRNA-Ala [K14218]
  BEQ56_01085: tRNA-Asn [K14220]
  BEQ56_10200: tRNA-Asp [K14221]
  BEQ56_12690: tRNA-Cys [K14222]
  BEQ56_06760: tRNA-Gln [K14223]
  BEQ56_11950: tRNA-Glu [K14224]
  BEQ56_06860: tRNA-His [K14226]
  BEQ56_11805: tRNA-Ile [K14227]
  BEQ56_12740: tRNA-Ile [K14227]
  BEQ56_00070: tRNA-Leu [K14228]
  BEQ56_03550: tRNA-Leu [K14228]
  BEQ56_05635: tRNA-Lys [K14229]
  BEQ56_07105: tRNA-Met [K14230]
  BEQ56_07375: tRNA-Met [K14230]
  BEQ56_08445: tRNA-Pro [K14232]
  BEQ56_03295: tRNA-Ser [K14233]
  BEQ56_02515: tRNA-Thr [K14234]
  BEQ56_04025: tRNA-Val [K14237]
